DNA replication in Alkalimonas amylolytica

Class: Genetic information processing. Proteins placed by automatic annotation (unreviewed entries).

Member: ribonucleoside-diphosphate reductase (EC 1.17.4.1). Genes: SAMN04488051_11226 (A0A1H4FPR0)
  a 2'-deoxyribonucleoside 5'-diphosphate + [thioredoxin]-disulfide + H2O = a ribonucleoside 5'-diphosphate + [thioredoxin]-dithiol [RHEA:23252]
Other members. Genes: SAMN04488051_11227 (A0A1H4FPL8)
